Amino acid metabolism > biosynthesis > glutamate family > glutamate-derived amino acids > ornithine > N-acetylglutamate synthase
Tripterygium wilfordii, MapMan bin assignment (PLAZA 5.0)

Identifier: 4.1.1.1.1.1
Parent bin: Amino acid metabolism > biosynthesis > glutamate family > glutamate-derived amino acids > ornithine

Genes assigned to this bin (1):
- TWI23G0805
